Glyoxylate and dicarboxylate metabolism in Aquipseudomonas alcaligenes
Subsystem of KBase model GCF_001597285.1, a genome-scale metabolic model of Aquipseudomonas alcaligenes. It holds 10 reactions and 15 genes.
The model file names no subsystems; reactions are grouped by the subsystem or pathway that their identifiers have in BiGG, VMH, KEGG or MetaCyc, so a group may be only a fragment of its pathway.

- NAD + Glycerate <=> NADH + H+ + Tartronate semialdehyde in the cytosol. (R)-Glycerate:NAD+ oxidoreductase (EC 1.1.1.60), encoded by A0T30_RS15155 and A0T30_RS11935. KEGG R01745.
- Hydroxypyruvate <=> Tartronate semialdehyde in the cytosol. hydroxypyruvate aldose-ketose-isomerase (EC 5.3.1.22), encoded by A0T30_RS15150. KEGG R01394.
- NADP + Glycerate <=> NADPH + H+ + Tartronate semialdehyde in the cytosol. (R)-Glycerate:NADP+ oxidoreductase (EC 1.1.1.60), encoded by A0T30_RS15155 and A0T30_RS11935. KEGG R01747.
- Isocitrate <=> Succinate + Glyoxalate in the cytosol. isocitrate glyoxylate-lyase (succinate-forming) (EC 4.1.3.1), encoded by A0T30_RS13270. KEGG R00479.
- H2O + NAD + Glyoxalate <=> NADH + 2 H+ + Oxalate in the cytosol. aldehyde dehydrogenase (glyoxylate, NAD), encoded by A0T30_RS04970 and exaC [A0T30_RS04955] and A0T30_RS00975 and A0T30_RS00455.
- 4-Hydroxy-2-oxoglutarate <=> Pyruvate + Glyoxalate in the cytosol. 4-hydroxy-2-oxoglutarate glyoxylate-lyase (pyruvate-forming) (EC 4.1.3.16, 4.1.3.42), encoded by A0T30_RS09395. KEGG R00470.
- 2 H2O2 => 2 H2O + O2 in the cytosol. hydrogen-peroxide:hydrogen-peroxide oxidoreductase (EC 1.11.1.21, 1.11.1.6), encoded by A0T30_RS09515 and katG [A0T30_RS19650] and A0T30_RS12755. KEGG R00009.
- H2O + 10-Formyltetrahydrofolate => Formate + H+ + Tetrahydrofolate in the cytosol. 10-Formyltetrahydrofolate amidohydrolase (EC 3.5.1.10), encoded by purU [A0T30_RS16950]. KEGG R00944.
- 2 L-Glutamate + 2 Oxidizedferredoxin <=> 2-Oxoglutarate + L-Glutamine + 2 H+ + 2 Reducedferredoxin in the cytosol. L-Glutamate:ferredoxin oxidoreductase (transaminating) (EC 1.4.7.1), encoded by A0T30_RS15615. KEGG R00021.
- H2O + 2-Phosphoglycolate => Phosphate + Glycolate in the cytosol. 2-Phosphoglycolate phosphohydrolase (EC 3.1.3.18), encoded by A0T30_RS20015. KEGG R01334.

Genes: A0T30_RS15155, A0T30_RS11935, A0T30_RS13270, A0T30_RS15150, A0T30_RS04970, exaC, A0T30_RS00975, A0T30_RS00455, A0T30_RS09515, katG, A0T30_RS12755, A0T30_RS09395, purU, A0T30_RS15615, A0T30_RS20015